Organism: Clavibacter phaseoli. Proteins placed by automatic annotation (unreviewed entries).

Sub-pathway: 4-methyl-5-(2-phosphoethyl)-thiazole from 5-(2-hydroxyethyl)-4-methylthiazole
Step 1 of 1: hydroxyethylthiazole kinase (EC 2.7.1.50). Genes: thiM (ITJ42_13195, A0A8I0SKG6)
  5-(2-hydroxyethyl)-4-methylthiazole + ATP = 4-methyl-5-(2-phosphooxyethyl)-thiazole + ADP + H(+) [RHEA:24212]

Sub-pathway: thiamine phosphate from 4-amino-2-methyl-5-diphosphomethylpyrimidine and 4-methyl-5-(2-phosphoethyl)-thiazole
Step 1 of 1: thiamine phosphate synthase (EC 2.5.1.3); hydroxymethylpyrimidine kinase (EC 2.7.1.49); phosphooxymethylpyrimidine kinase (EC 2.7.4.7). Genes: thiE (ITJ42_13200, A0A8I0SCT4)
  2-[(2R,5Z)-2-carboxy-4-methylthiazol-5(2H)-ylidene]ethyl phosphate + 4-amino-2-methyl-5-(diphosphooxymethyl)pyrimidine + 2 H(+) = thiamine phosphate + CO2 + diphosphate [RHEA:47844]
  2-(2-carboxy-4-methylthiazol-5-yl)ethyl phosphate + 4-amino-2-methyl-5-(diphosphooxymethyl)pyrimidine + 2 H(+) = thiamine phosphate + CO2 + diphosphate [RHEA:47848]
  4-methyl-5-(2-phosphooxyethyl)-thiazole + 4-amino-2-methyl-5-(diphosphooxymethyl)pyrimidine + H(+) = thiamine phosphate + diphosphate [RHEA:22328]
  4-amino-5-hydroxymethyl-2-methylpyrimidine + ATP = 4-amino-2-methyl-5-(phosphooxymethyl)pyrimidine + ADP + H(+) [RHEA:23096]
  4-amino-2-methyl-5-(phosphooxymethyl)pyrimidine + ATP = 4-amino-2-methyl-5-(diphosphooxymethyl)pyrimidine + ADP [RHEA:19893]

Sub-pathway: thiamine diphosphate from thiamine phosphate
Step 1 of 1: thiamine-phosphate kinase (EC 2.7.4.16). Genes: thiL (ITJ42_02020, A0A8I0VFZ6)
  thiamine phosphate + ATP = thiamine diphosphate + ADP [RHEA:15913]

Pathway: thiamine diphosphate biosynthesis (cofactor biosynthesis) in Clavibacter phaseoli.
